A KEGG organism pathway
Organism: Thioclava nitratireducens (Prokaryotes > Bacteria > Alphaproteobacteria > Thioclava)
Projected from a reference pathway through KEGG orthologs, so not all of it need apply to this organism.

[Reaction sequence 1 (genes listed for only part of it)]
1) L-Glutamate => 4-Aminobutanoate. Reaction R00261. No gene is listed for this step.
2) 4-Aminobutanoate <=> Succinate semialdehyde. 4-Aminobutanoate + 2-Oxoglutarate <=> Succinate semialdehyde + L-Glutamate (R01648, EC 2.6.1.19). Catalysed by 4-aminobutyrate aminotransferase: BMG03_16965. Alternatively: 4-Aminobutanoate + Pyruvate <=> Succinate semialdehyde + L-Alanine (R10178, EC 2.6.1.96). Catalysed by 4-aminobutyrate---pyruvate transaminase: BMG03_07170.
3) Succinate semialdehyde => Succinate. Succinate semialdehyde + NAD+ + H2O <=> Succinate + NADH + H+ (R00713, EC 1.2.1.16). Catalysed by succinate-semialdehyde dehydrogenase / glutarate-semialdehyde dehydrogenase: BMG03_02585, gabD (BMG03_02930), BMG03_10160, gabD (BMG03_16970). Alternatively: Succinate semialdehyde + NADP+ + H2O <=> Succinate + NADPH + H+ (R00714, EC 1.2.1.16, 1.2.1.79). Catalysed by succinate-semialdehyde dehydrogenase / glutarate-semialdehyde dehydrogenase: BMG03_02585, gabD, BMG03_10160.

[Further reactions]
L-Glutamate <=> Ammonia + 2-Oxoglutarate. L-Glutamate + NADP+ + H2O <=> 2-Oxoglutarate + Ammonia + NADPH + H+ (R00248, EC 1.4.1.13, 1.4.1.4). Catalysed by glutamate dehydrogenase (NADP+): BMG03_05040, BMG03_19970; glutamate synthase (NADPH) large chain: BMG03_01755; glutamate synthase (NADPH) small chain: BMG03_01745.
L-Glutamine + 2-Oxoglutarate => L-Glutamate. 2 L-Glutamate + NADP+ <=> L-Glutamine + 2-Oxoglutarate + NADPH + H+ (R00114, EC 1.4.1.13). Catalysed by glutamate synthase (NADPH) large chain: BMG03_01755; glutamate synthase (NADPH) small chain: BMG03_01745.
L-Glutamate => L-Glutamine. ATP + L-Glutamate + Ammonia <=> ADP + Orthophosphate + L-Glutamine (R00253, EC 6.3.1.2). Catalysed by glutamine synthetase: BMG03_01700, BMG03_06880, BMG03_12215, BMG03_16460.
L-Glutamine => Ammonia + L-Glutamate. L-Glutamine + H2O <=> L-Glutamate + Ammonia (R00256, EC 3.5.1.2, 6.3.5.5). Catalysed by carbamoyl-phosphate synthase large subunit: BMG03_16320; carbamoyl-phosphate synthase small subunit: BMG03_06365; phosphoribosylformylglycinamidine synthase subunit PurQ / glutaminase: BMG03_08640.
L-Glutamine => Carbamoyl phosphate. 2 ATP + L-Glutamine + HCO3- + H2O <=> 2 ADP + Orthophosphate + L-Glutamate + Carbamoyl phosphate (R00575, EC 6.3.5.5). Catalysed by carbamoyl-phosphate synthase large subunit: BMG03_16320; carbamoyl-phosphate synthase small subunit: BMG03_06365.
L-Glutamine => D-Glucosamine 6-phosphate. L-Glutamine + D-Fructose 6-phosphate <=> L-Glutamate + D-Glucosamine 6-phosphate (R00768, EC 2.6.1.16). Catalysed by glutamine---fructose-6-phosphate transaminase (isomerizing): BMG03_08155.
L-Glutamine => 5-Phosphoribosylamine. 5-Phosphoribosylamine + Diphosphate + L-Glutamate <=> L-Glutamine + 5-Phospho-alpha-D-ribose 1-diphosphate + H2O (R01072, EC 2.4.2.14). Catalysed by amidophosphoribosyltransferase: BMG03_07285.
(S)-1-Pyrroline-5-carboxylate <=> L-Glutamate. (S)-1-Pyrroline-5-carboxylate + NAD+ + 2 H2O <=> L-Glutamate + NADH + H+ (R00707, EC 1.2.1.88). Catalysed by RHH-type transcriptional regulator, proline utilization regulon repressor / proline dehydrogenase / delta 1-pyrroline-5-carboxylate dehydrogenase: BMG03_11880.
(S)-1-Pyrroline-5-carboxylate <=> L-Glutamate. (S)-1-Pyrroline-5-carboxylate + NADP+ + 2 H2O <=> L-Glutamate + NADPH + H+ (R00708, EC 1.2.1.88). Catalysed by RHH-type transcriptional regulator, proline utilization regulon repressor / proline dehydrogenase / delta 1-pyrroline-5-carboxylate dehydrogenase: BMG03_11880.
Pyruvate => L-Alanine. L-Alanine + NAD+ + H2O <=> Pyruvate + Ammonia + NADH + H+ (R00396, EC 1.4.1.1). Catalysed by alanine dehydrogenase: BMG03_17645.
L-Aspartate <=> Oxaloacetate. L-Aspartate + 2-Oxoglutarate <=> Oxaloacetate + L-Glutamate (R00355, EC 2.6.1.1). Catalysed by aspartate aminotransferase: BMG03_14945; aspartate aminotransferase: BMG03_00240.
L-Aspartate => Oxaloacetate. L-Aspartate + H2O + Oxygen <=> Oxaloacetate + Ammonia + Hydrogen peroxide (R00357, EC 1.4.3.16). Catalysed by L-aspartate oxidase: BMG03_01920.
L-Asparagine => L-Aspartate. L-Asparagine + H2O <=> L-Aspartate + Ammonia (R00485, EC 3.5.1.1). Catalysed by L-asparaginase: BMG03_12675, BMG03_17805.
L-Aspartate <=> D-Aspartate (R00491, EC 5.1.1.13). Catalysed by aspartate racemase: BMG03_09555.
L-Aspartate => N6-(1,2-Dicarboxyethyl)-AMP. GTP + IMP + L-Aspartate <=> GDP + Orthophosphate + N6-(1,2-Dicarboxyethyl)-AMP (R01135, EC 6.3.4.4). Catalysed by adenylosuccinate synthase: BMG03_07200.
N6-(1,2-Dicarboxyethyl)-AMP => Fumarate. N6-(1,2-Dicarboxyethyl)-AMP <=> Fumarate + AMP (R01083, EC 4.3.2.2). Catalysed by adenylosuccinate lyase: BMG03_08470.
L-Aspartate => N-Carbamoyl-L-aspartate. Carbamoyl phosphate + L-Aspartate <=> Orthophosphate + N-Carbamoyl-L-aspartate (R01397, EC 2.1.3.2). Catalysed by aspartate carbamoyltransferase catalytic subunit: BMG03_03980.
L-Aspartate => N-(L-Arginino)succinate. ATP + L-Citrulline + L-Aspartate <=> AMP + Diphosphate + N-(L-Arginino)succinate (R01954, EC 6.3.4.5). Catalysed by argininosuccinate synthase: BMG03_01415.
N-(L-Arginino)succinate => Fumarate. N-(L-Arginino)succinate <=> Fumarate + L-Arginine (R01086, EC 4.3.2.1). Catalysed by argininosuccinate lyase: BMG03_17185.

[Compounds on the reference map, across all species]
Ammonia; Pyruvate; L-Glutamate; 2-Oxoglutarate; Oxaloacetate; L-Alanine; Succinate; L-Aspartate; L-Glutamine; Fumarate; L-Asparagine; Citrate; Carbamoyl phosphate; Succinate semialdehyde; 4-Aminobutanoate; D-Glucosamine 6-phosphate; D-Aspartate; N-Carbamoyl-L-aspartate; 2-Oxoglutaramate; N-Acetyl-L-aspartate; 2-Oxosuccinamate; 5-Phosphoribosylamine; N-(L-Arginino)succinate; N6-(1,2-Dicarboxyethyl)-AMP; (S)-1-Pyrroline-5-carboxylate; N-Acetylaspartylglutamate; beta-Citryl-L-glutamate; N-Acetylaspartylglutamylglutamate

This pathway is Alanine, aspartate and glutamate metabolism - Thioclava nitratireducens.
KEGG pathway thw00250
Class: Metabolism > Amino acid metabolism

[Related pathways]
Glycolysis / Gluconeogenesis; Citrate cycle (TCA cycle); Arginine biosynthesis; Purine metabolism; Pyrimidine metabolism; Glycine, serine and threonine metabolism; Monobactam biosynthesis; Lysine biosynthesis; Arginine and proline metabolism; Histidine metabolism; beta-Alanine metabolism; Cyanoamino acid metabolism; D-Amino acid metabolism; Glutathione metabolism; Amino sugar and nucleotide sugar metabolism; Pyruvate metabolism; Glyoxylate and dicarboxylate metabolism; Butanoate metabolism; C5-Branched dibasic acid metabolism; Nicotinate and nicotinamide metabolism; Pantothenate and CoA biosynthesis; Porphyrin metabolism; Nitrogen metabolism
